oxidized GTP and dGTP detoxification

Organism: Solanum melongena
Source: EggplantCyc enzyme list, placed on PMN pathways by enzyme name (computationally predicted pathway/genome database)

Identifier: PWY-6502
Synonyms: oxidized GTP and dGTP detoxification I; oxidized guanosine triphosphate and deoxyguanosine triphosphate detoxification I; 8-oxo-7,8-dihydro-guanosine-triphosphate and 8-oxo-7,8-dihydro-deoxyguanosine-triphosphate I
Pathway class: Metabolic Clusters; 8-oxo-GTP and 8-oxo-dGTP Detoxification
Evidence in the reference record: experimental

Summary (from the reference record of this pathway):
General background Maintenance of genomic and transcriptomic integrity is a vital goal of all organisms. Cells are often subjected to reactive oxygen species (ROS), such as hydroxyl radical, that can arise from due to oxidative stress, ionizing radiation, and certain aspects of normal cellular metabolism. These ROS can modify nucletide bases and cause problems during DNA replication and RNA transcription. This damage can occur on free nucleotides or in the context of DNA or RNA macromolecules. Organisms have evolved several strategies for trying to combat the damage that can be caused by oxidative stress, including this pathway that is involved in eliminating a source of potentially mutagenic nucleotides before they can be used for DNA replication or mRNA transcription. Oxidation of the free GTP and dGTP can occur spontaneously in cells when a hydroxyl radical attacks the C8 position of the purine base guanine [PMID 16863995]. If the 8-oxo-7,8-dihydro-2'-dGTP is incorporated into DNA, it can mispair with a C or an A and lead to G:C ->T:A or A:T -> C:G transversions respectively, although the A:T to C:G transversion seems to be more common in vivo ([PMID 1309939]). Similarly, an 8-oxo-7,8-dihydro-2'-GTP can be incorrectly incorporated opposite an adenosine residue during RNA transcription [PMID 17804481]. To prevent these errors, a Nudix hydrolase acts to remove a pyrophophate group from the oxidized nucelotides, thus, rendering them incompetent for incorporation into DNA or RNA. It is important to note that there is evidence from humans that 8-oxo-7,8-dihydro-2'-dGMP cannot be re-phosphorylated by the guanylate kinase enzyme [PMID 7819228]. Oxidized (d)GTP appears to be a potentially major source of genetic lesions. Both mutant E.coli and eukaryotes show marked increases in DNA and RNA errors when this pathway is blocked. And the errors caused by the failure of this pathway may be linked to cancer and other DNA-damage related diseases [PMID 1309939, 17804481]. About this pathway The ROS-induced steps shown in this pathway occur spontaneously. The subsequent de-toxification of the damaged free nucleotides is carried out by the members of the Nudix family of hydrolases. MutT from E.coli was the first characterized protein shown to have this protective pyrophosphatase activity [PMID 9311918]. Homologs of this protein have been functionally characterized in species as distantly related as humans [PMID 1332067], the yeast S. cerevisiae [PMID 15475388], and Arabidopsis plants [PMID 15878881, 17804481] suggesting that this is a widely conserved pathway for preventing genomic and transcriptomic errors in the presence of ROS. In humans, 8-oxo-dGMP is further degraded to 8-oxo-deoxyguanosine which can exit through the cell membrane, and end up in the urine where it is used as a diagnostic measurement of oxidative stress [PMID 7819228]. It is unclear what downstream steps are used to remove or recycle 8-oxo-GMP or 8-oxo-dGMP in other organisms.

Reactions in order:
1. GTP + 2 hydroxyl radical => 8-oxo-GTP + H2O (RXN-11409; spontaneous)
2. 8-oxo-GTP + H2O => H+ + 8-oxo-GMP + diphosphate (EC 3.6.1.55; RXN-11397)
   no enzyme is linked to this step in the database
3. dGTP + 2 hydroxyl radical => 8-oxo-dGTP + H2O (RXN-11410; spontaneous)
4. 8-oxo-dGTP + H2O => H+ + 8-oxo-dGMP + diphosphate (EC 3.6.1.55; RXN-11396)
   enzyme: 8-oxo-dGTP diphosphatase, encoded by SME2.5_08129.1_G00002.1, SME2.5_08129.1_G00003.1, SME2.5_11201.1_G00001.1

Genes (3): SME2.5_08129.1_G00002.1, SME2.5_08129.1_G00003.1, SME2.5_11201.1_G00001.1
